# Integrated stress response (ISR) signaling pathway - Streptomyces coeruleorubidus
KEGG pathway scoe04156
Organism: Streptomyces coeruleorubidus (Prokaryotes > Bacteria > Actinomycetota > Streptomyces)
The steps and any description are KEGG's general ones. This genome's genes are matched to them by orthology.
Class: Cellular Processes > Cell growth and death

Genes
* htpG (CP976_04815): molecular chaperone HtpG [K04079]
* CP976_30780: HSP90 family protein [K04079]
* CP976_40165: HSP90 family protein [K04079]
* CP976_14340: tRNA-Met [K14230]
* CP976_20910: tRNA-Met [K14230]
* CP976_25860: tRNA-Met [K14230]
* CP976_28625: tRNA-Met [K14230]
* CP976_28640: tRNA-Met [K14230]
* dnaK (CP976_23440): molecular chaperone DnaK [K04043]
* CP976_32805: Hsp70 family protein [K04043]
* dnaK (CP976_36010): molecular chaperone DnaK [K04043]
* groL (CP976_20000): chaperonin GroEL [K04077; EC 5.6.1.7]
* groL (CP976_26415): chaperonin GroEL [K04077; EC 5.6.1.7]
